# Solute transport > carrier-mediated transport > IT superfamily > DASS family

Organism: Cucumis sativus
Source: MapMan bin assignment (MapMan store resource 536)

Solute transport > carrier-mediated transport > IT superfamily > DASS family > di-/tricarboxylate transporter (TDT) (1):
csav3_1g017190

Solute transport > carrier-mediated transport > IT superfamily > DASS family > dicarboxylate:malate antiporter (DIT) (2):
csav3_4g009550, csav3_4g024240

Identifier: 24.2.7.1
Parent bin: Solute transport > carrier-mediated transport > IT superfamily
Child terms with annotated genes: Solute transport > carrier-mediated transport > IT superfamily > DASS family > di-/tricarboxylate transporter (TDT) (1); Solute transport > carrier-mediated transport > IT superfamily > DASS family > dicarboxylate:malate antiporter (DIT) (2)
